# Propanoate metabolism - Pendulispora rubella
KEGG pathway prue00640
Organism: Pendulispora rubella (Prokaryotes > Bacteria > Myxococcota > Pendulispora)
Genes are placed on KEGG's reference pathway by orthology. The organism may not use every step.
Class: Metabolism > Carbohydrate metabolism

Propanoyl-CoA metabolism, propanoyl-CoA => succinyl-CoA (module M00741, partly present):
1) Propanoyl-CoA => (S)-Methylmalonyl-CoA. ATP + Propanoyl-CoA + HCO3- <=> ADP + Orthophosphate + (S)-Methylmalonyl-CoA (R01859, EC 6.4.1.3). Catalysed by propionyl-CoA carboxylase beta subunit: LVJ94_47005.
2) (S)-Methylmalonyl-CoA <=> (R)-Methylmalonyl-CoA. (R)-Methylmalonyl-CoA <=> (S)-Methylmalonyl-CoA (R02765, EC 5.1.99.1). Catalysed by methylmalonyl-CoA/ethylmalonyl-CoA epimerase: mce (LVJ94_11075), LVJ94_16020.
3) (R)-Methylmalonyl-CoA <=> Succinyl-CoA (R00833, EC 5.4.99.2). Catalysed by methylmalonyl-CoA mutase: LVJ94_31650, scpA (LVJ94_31655).

Further reactions:
* Propanoyl-CoA <=> Propenoyl-CoA. Electron-transferring flavoprotein + Propanoyl-CoA <=> Reduced electron-transferring flavoprotein + Propenoyl-CoA (R04432, EC 1.3.8.1). Catalysed by butyryl-CoA dehydrogenase: LVJ94_08885, LVJ94_43390.
* Propanoyl-CoA <=> Propenoyl-CoA. Propanoyl-CoA + Oxygen <=> Propenoyl-CoA + Hydrogen peroxide (R12356, EC 1.3.3.6). Catalysed by acyl-CoA oxidase: LVJ94_32315.
* Propenoyl-CoA <=> 3-Hydroxypropionyl-CoA. 3-Hydroxypropionyl-CoA <=> Propenoyl-CoA + H2O (R03045, EC 4.2.1.17). Catalysed by 3-hydroxyacyl-CoA dehydrogenase / enoyl-CoA hydratase / 3-hydroxybutyryl-CoA epimerase: fadJ (LVJ94_45785).
* 3-Oxopropanoate => Acetyl-CoA. 3-Oxopropanoate + CoA + NAD+ <=> Acetyl-CoA + CO2 + NADH + H+ (R00705, EC 1.2.1.18, 1.2.1.27). Catalysed by malonate-semialdehyde dehydrogenase (acetylating) / methylmalonate-semialdehyde dehydrogenase: LVJ94_16090.
* 3-Oxopropanoate => Acetyl-CoA. 3-Oxopropanoate + CoA + NADP+ <=> Acetyl-CoA + CO2 + NADPH + H+ (R00706, EC 1.2.1.18). Catalysed by malonate-semialdehyde dehydrogenase (acetylating) / methylmalonate-semialdehyde dehydrogenase: LVJ94_16090.
* Oxaloacetate + Propanoyl-CoA <=> 2-Methylcitrate. 2-Methylcitrate + CoA <=> Propanoyl-CoA + Oxaloacetate + H2O (R00931, EC 2.3.3.5). Catalysed by 2-methylcitrate synthase: prpC (LVJ94_34095).
* 2-Methylcitrate => (Z)-But-2-ene-1,2,3-tricarboxylate. 2-Methylcitrate <=> (Z)-But-2-ene-1,2,3-tricarboxylate + H2O (R04424, EC 4.2.1.79). Catalysed by 2-methylcitrate dehydratase: LVJ94_34090, LVJ94_49580.
* (Z)-But-2-ene-1,2,3-tricarboxylate <=> (2S,3R)-3-Hydroxybutane-1,2,3-tricarboxylate. (2S,3R)-3-Hydroxybutane-1,2,3-tricarboxylate <=> (Z)-But-2-ene-1,2,3-tricarboxylate + H2O (R04425, EC 4.2.1.99). Catalysed by aconitate hydratase A / 2-methylisocitrate dehydratase: acnA (LVJ94_41055).
* (2S,3R)-3-Hydroxybutane-1,2,3-tricarboxylate <=> Succinate. (2S,3R)-3-Hydroxybutane-1,2,3-tricarboxylate <=> Pyruvate + Succinate (R00409, EC 4.1.3.30). Catalysed by isocitrate/methylisocitrate lyase: aceA (LVJ94_16825); methylisocitrate lyase: prpB (LVJ94_34100).
* Propanoyl-CoA <=> Propionyladenylate. Propionyladenylate + CoA <=> AMP + Propanoyl-CoA (R00926, EC 6.2.1.1). Catalysed by acetyl-CoA synthetase: acs (LVJ94_37095).
* Propionyladenylate <=> Propanoate. ATP + Propanoate <=> Diphosphate + Propionyladenylate (R01354, EC 6.2.1.1). Catalysed by acetyl-CoA synthetase: acs.
* Thiamin diphosphate + 2-Oxobutanoate => 2-(alpha-Hydroxypropyl)thiamine diphosphate. 2-Oxobutanoate + Thiamin diphosphate <=> 2-(alpha-Hydroxypropyl)thiamine diphosphate + CO2 (R10996, EC 1.2.4.4). Catalysed by 2-oxoisovalerate dehydrogenase E1 component subunit alpha: LVJ94_16550, LVJ94_23760; 2-oxoisovalerate dehydrogenase E1 component subunit beta: LVJ94_23755; 2-oxoisovalerate dehydrogenase E1 component: LVJ94_29250.
* 2-(alpha-Hydroxypropyl)thiamine diphosphate + Enzyme N6-(lipoyl)lysine <=> Enzyme N6-(S-propyldihydrolipoyl)lysine + Thiamin diphosphate (R10997, EC 1.2.4.4). Catalysed by 2-oxoisovalerate dehydrogenase E1 component subunit alpha: LVJ94_16550, LVJ94_23760; 2-oxoisovalerate dehydrogenase E1 component subunit beta: LVJ94_23755; 2-oxoisovalerate dehydrogenase E1 component: LVJ94_29250.
* Enzyme N6-(S-propyldihydrolipoyl)lysine => Enzyme N6-(dihydrolipoyl)lysine + Propanoyl-CoA. Propanoyl-CoA + Enzyme N6-(dihydrolipoyl)lysine <=> CoA + Enzyme N6-(S-propyldihydrolipoyl)lysine (R10998, EC 2.3.1.168). Catalysed by 2-oxoisovalerate dehydrogenase E2 component (dihydrolipoyl transacylase): LVJ94_40740.
* Enzyme N6-(dihydrolipoyl)lysine => Enzyme N6-(lipoyl)lysine. Enzyme N6-(dihydrolipoyl)lysine + NAD+ <=> Enzyme N6-(lipoyl)lysine + NADH + H+ (R07618, EC 1.8.1.4). Catalysed by dihydrolipoyl dehydrogenase: lpdA (LVJ94_23815).
* beta-Alanine <=> 3-Oxopropanoate. beta-Alanine + 2-Oxoglutarate <=> 3-Oxopropanoate + L-Glutamate (R00908, EC 2.6.1.19). Catalysed by 4-aminobutyrate aminotransferase: LVJ94_02410, LVJ94_10045.
* Acetyl-CoA => Malonyl-CoA. ATP + Acetyl-CoA + HCO3- <=> ADP + Orthophosphate + Malonyl-CoA (R00742, EC 6.4.1.2). Catalysed by acetyl-CoA carboxylase, biotin carboxylase subunit: LVJ94_08310, accC (LVJ94_15485); acetyl-CoA carboxylase carboxyl transferase subunit alpha: LVJ94_16895; acetyl-CoA carboxylase carboxyl transferase subunit beta: accD (LVJ94_11355); acetyl-CoA carboxylase biotin carboxyl carrier protein: accB (LVJ94_15490), LVJ94_22100.
* (S)-Methylmalonate semialdehyde => Propanoyl-CoA. (S)-Methylmalonate semialdehyde + CoA + NAD+ <=> Propanoyl-CoA + CO2 + NADH + H+ (R00935, EC 1.2.1.27). Catalysed by malonate-semialdehyde dehydrogenase (acetylating) / methylmalonate-semialdehyde dehydrogenase: LVJ94_16090.
* Succinate <=> Succinyl-CoA. ATP + Succinate + CoA <=> ADP + Orthophosphate + Succinyl-CoA (R00405, EC 6.2.1.5). Catalysed by succinyl-CoA synthetase alpha subunit: sucD (LVJ94_12515); succinyl-CoA synthetase beta subunit: sucC (LVJ94_12510).

Modules complete in this genome:
* Methylcitrate cycle (M00982)
